ABC transporters - Rhodovastum atsumiense
KEGG pathway rap02010
Organism: Rhodovastum atsumiense (Prokaryotes > Bacteria > Alphaproteobacteria > Rhodovastum)
Genes are placed on KEGG's reference pathway by orthology. The organism may not use every step.
Class: Environmental Information Processing > Membrane transport

Interactions and regulation (reference wiring, genes placed by orthology)
* Key: -> activation, -| inhibition, => induced expression, =| repressed expression, --- binding, -+- dissociation, ..> indirect effect, -/- lost interaction, ... state change.
* Sulfate/Thiosulfate is linked to the complex of cysA + cysW + cysU (relation type not given)
* Orthophosphate is linked to the complex of pstB + pstA + pstC + pstS group (pstS, RHOA_2453 [pstS], RHOA_4212 [pstS], RHOA_4816 [pstS]) (relation type not given)
* Orthophosphoric monoester is linked to the complex of phnC + ptxC + ptxB (relation type not given)
* Lipopolysaccharide is linked to the complex of rfbE + RHOA_5485 [wzm] (relation type not given)
* Taurine is linked to the complex of tauB + tauC/RHOA_0237 [tauC] + RHOA_0238 [tauA] (relation type not given)
* Alkanesulfonate is linked to the complex of tauB group (tauB, ssuB, RHOA_0205 [ssuB], RHOA_2568 [ssuB], RHOA_3658 [ssuB]) + ssuC group (ssuC, RHOA_0206 [ssuC], RHOA_0220 [ssuC], RHOA_0221 [ssuC], RHOA_0401 [ssuC], RHOA_1334 [ssuC], RHOA_2567 [ssuC], RHOA_2681 [ssuC], RHOA_2682 [ssuC], RHOA_5327 [ssuC]) + RHOA_0204 [ssuA] group (RHOA_0204 [ssuA], RHOA_0207 [ssuA], RHOA_0219 [ssuA], RHOA_0243 [ssuA], RHOA_0403 [ssuA], RHOA_1329 [ssuA], RHOA_1335 [ssuA], RHOA_2680 [ssuA], RHOA_3095 [ssuA], RHOA_3306 [ssuA], RHOA_3311 [ssuA], RHOA_3787 [ssuA], RHOA_4023 [ssuA], RHOA_4031 [ssuA], RHOA_5325 [ssuA]) (relation type not given)
* Octopine/Nopaline is linked to the complex of hisP + occQ + occM + occT (relation type not given)
* Fe3+ is linked to the complex of fbpC + RHOA_0971 [afuB] group (RHOA_0971 [afuB], RHOA_2675 [afuB], RHOA_3017 [afuB], RHOA_5542 [afuB]) + futA/RHOA_0970 [afuA]/RHOA_2677 [afuA] (relation type not given)
* Molybdate is linked to the complex of modC + modB/RHOA_5498 [modB] + modA/RHOA_0551 [modA] (relation type not given)
* L-Amino acid is linked to the complex of yhdZ + yhdY/RHOA_PA0068 [aapQ] + yhdX/RHOA_PA0068 [aapQ] + aapJ/yhdW/bztA (relation type not given)
* Lipoprotein is linked to the complex of lolD/RHOA_1122 [lolD] + RHOA_5624 [lolC_E_F]/RHOA_6013 [lolC_E_F] (relation type not given)
* Putrescine is linked to the complex of potI + potG + potF + potH (relation type not given)
* Lipopolysaccharide is linked to the complex of lptB + lptG + lptF (relation type not given)
* Heme is linked to the complex of ccmA + ccmB + ccmC (relation type not given)
* Maltose/Maltodextrin is linked to ugpC/RHOA_5543 [msmX] (relation type not given)
* Galactose oligosaccharide/Cyclomaltodextrin/Maltodextrin is linked to ugpC/RHOA_5543 [msmX] (relation type not given)
* L-Valine/L-Leucine/L-Isoleucine is linked to the complex of livF + livG group (livG, RHOA_2012 [livG], RHOA_2316 [livG], RHOA_1148 [livG], RHOA_3162 [livG]) + livM group (livM, RHOA_0151 [livM], RHOA_1149 [livM], RHOA_1402 [livM], RHOA_3099 [livM], RHOA_3161 [livM]) + livH group (livH, RHOA_0152 [livH], RHOA_1150 [livH], RHOA_1403 [livH], RHOA_2011 [livH], RHOA_2315 [livH], RHOA_3100 [livH], RHOA_3160 [livH], RHOA_5388 [livH]) + livK group (livK, RHOA_0153 [livK], RHOA_1030 [livK], RHOA_1146 [livK], RHOA_1404 [livK], RHOA_1405 [livK], RHOA_2010 [livK], RHOA_2155 [livK], RHOA_2314 [livK], RHOA_2700 [livK], RHOA_3101 [livK], RHOA_3159 [livK], RHOA_4839 [livK], RHOA_5389 [livK]) (relation type not given)
* Melibiose/Raffinose/Isomaltotriose is linked to ugpC/RHOA_5543 [msmX] (relation type not given)
* Mannitol/D-Sorbitol is linked to the complex of ugpC/RHOA_5543 [msmX] + RHOA_2823 [smoG] + RHOA_2824 [smoF] + RHOA_2825 [smoE] (relation type not given)
* D-Methionine is linked to the complex of metN + metI + metQ/RHOA_2558 [metQ] (relation type not given)
* Urea is linked to the complex of livF + RHOA_0650 [urtD] + RHOA_0649 [urtC] + RHOA_0648 [urtB] + RHOA_0647 [urtA] (relation type not given)
* Sucrose/Maltose/alpha,alpha-Trehalose is linked to ugpC/RHOA_5543 [msmX] (relation type not given)
* Oligopeptide is linked to dppF (relation type not given)
* Dipeptide/Heme/5-Aminolevulinate is linked to the complex of dppF + dppD + dppC + dppB + dppA (relation type not given)
* alpha,alpha-Trehalose/Maltose is linked to the complex of sugB + malF + RHOA_2910 [thuE] (relation type not given)
* Glutathione is linked to the complex of gsiA + gsiD + gsiC + gsiB (relation type not given)
* Nickel(2+) is linked to the complex of nikE + nikD + nikC + nikB + nikA (relation type not given)
* Cellobiose is linked to ugpC/RHOA_5543 [msmX] (relation type not given)
* alpha-1,5-L-Arabinobiose/alpha-1,5-L-Arabinotriose/alpha-1,5-L-Arabinotetraose is linked to ugpC/RHOA_5543 [msmX] (relation type not given)
* Chitobiose is linked to ugpC/RHOA_5543 [msmX] (relation type not given)
* Phospholipid is linked to the complex of mlaF/RHOA_2941 [mlaF] + RHOA_2942 [mlaE]/RHOA_5499 [mlaE] + RHOA_0909 [mlaC]/RHOA_2333 [mlaC] + mlaD/RHOA_5501 [mlaD] (relation type not given)
* D-Glucose/D-Mannose is linked to ugpC/RHOA_5543 [msmX] (relation type not given)
* Adenosine/Inosine/Uridine is linked to the complex of RHOA_2186 [bmpA] + tsgC + nupO + RHOA_2188 [nupB] (relation type not given)
* AI-2/D-Ribose/D-Xylose is linked to the complex of rbsA + rbsC + RHOA_0582 [rbsB] (relation type not given)
* Cobalt ion is linked to the complex of nikQ/RHOA_2496 [cbiQ] + nikMN/cbiM + nikO/cbiO + cbiN (relation type not given)
* Nickel is linked to the complex of nikQ/RHOA_2496 [cbiQ] + nikMN/cbiM + nikO/cbiO (relation type not given)
* Biotin is linked to the complex of RHOA_4948 [bioN] + RHOA_4947 [bioM] + bioY (relation type not given)
* Xylitol is linked to the complex of rbsA + rbsC + RHOA_4603 [xltC] (relation type not given)
* Biotin is linked to bioY (relation type not given)
* sn-Glycerol 3-phosphate is linked to the complex of ugpC + ugpE/RHOA_1987 [ugpE] + ugpA/RHOA_1988 [ugpA] + ugpB/RHOA_1989 [ugpB]/RHOA_1990 [ugpB] (relation type not given)

Genes
* sbp (RHOA_1394): sulfate/thiosulfate ABC transporter periplasmic binding protein Sbp [K23163]
* sbp (RHOA_2689): sulfate/thiosulfate ABC transporter periplasmic binding protein Sbp [K23163]
* cysU (RHOA_1393): sulfate/thiosulfate ABC transporter inner membrane subunit CysU [K02046]
* cysW (RHOA_1392): sulfate/thiosulfate ABC transporter inner membrane subunit CysW [K02047]
* cysA (RHOA_1391): sulfate/thiosulfate ABC transporter ATP binding subunit [K02045; EC 7.3.2.3]
* RHOA_0238: PhnD/SsuA/transferrin family substrate-binding protein [K15551]
* tauC (RHOA_0236): taurine ABC transporter membrane subunit [K15552]
* RHOA_0237: ABC transporter permease [K15552]
* tauC (RHOA_3657): Taurine transport system permease protein TauC [K15552]
* tauB (RHOA_0239): taurine ABC transporter ATP binding subunit [K10831; EC 7.6.2.7]
* RHOA_0204: ABC-type nitrate/sulfonate/bicarbonate transport systems, periplasmic components [K15553]
* RHOA_0207: ABC-type nitrate/sulfonate/bicarbonate transport systems, periplasmic components [K15553]
* RHOA_0219: Alkanesulfonates-binding protein [K15553]
* RHOA_0243: ABC-type nitrate/sulfonate/bicarbonate transport systems, periplasmic components [K15553]
* RHOA_0403: ABC transporter substrate-binding protein [K15553]
* RHOA_1329: Alkanesulfonates-binding protein [K15553]
* RHOA_1335: ABC transporter substrate-binding protein [K15553]
* RHOA_2680: Alkanesulfonates-binding protein [K15553]
* RHOA_3095: ABC-type nitrate/sulfonate/bicarbonate transport systems, periplasmic components [K15553]
* RHOA_3306: ABC-type nitrate/sulfonate/bicarbonate transport systems, periplasmic components [K15553]
* RHOA_3311: ABC-type nitrate/sulfonate/bicarbonate transport systems, periplasmic components [K15553]
* RHOA_3787: ABC-type nitrate/sulfonate/bicarbonate transport systems, periplasmic components [K15553]
* RHOA_4023: ABC-type nitrate/sulfonate/bicarbonate transport systems, periplasmic components [K15553]
* RHOA_4031: ABC-type nitrate/sulfonate/bicarbonate transport systems, periplasmic components [K15553]
* RHOA_5325: Transporter substrate-binding domain-containing protein [K15553]
* RHOA_0206: ABC transporter permease subunit [K15554]
* RHOA_0220: Alkanesulfonates transport system permease protein [K15554]
* RHOA_0221: Alkanesulfonates transport system permease protein [K15554]
* RHOA_0401: Alkanesulfonates transport system permease protein [K15554]
* ssuC (RHOA_1327): aliphatic sulfonate ABC transporter membrane subunit [K15554]
* RHOA_1334: ABC transporter permease [K15554]
* RHOA_2567: ABC transporter permease subunit [K15554]
* RHOA_2681: Alkanesulfonates transport system permease protein [K15554]
* RHOA_2682: Alkanesulfonates transport system permease protein [K15554]
* RHOA_5327: Alkanesulfonates transport system permease protein [K15554]
* RHOA_0205: ABC-type nitrate/sulfonate/bicarbonate transport system, ATPase component [K15555; EC 7.6.2.14]
* tauB (RHOA_0218): taurine ABC transporter ATP binding subunit [K15555; EC 7.6.2.14]
* ssuB (RHOA_0402): aliphatic sulfonate ABC transporter ATP binding subunit [K15555; EC 7.6.2.14]
* ssuB (RHOA_1328): Aliphatic sulfonates import ATP-binding protein SsuB 3 [K15555; EC 7.6.2.14]
* ssuB (RHOA_1332): aliphatic sulfonate ABC transporter ATP binding subunit [K15555; EC 7.6.2.14]
* RHOA_2568: Alkanesulfonates ABC transporter ATP-binding protein / Sulfonate ABC transporter, ATP-binding subunit SsuB [K15555; EC 7.6.2.14]
* tauB (RHOA_2683): taurine ABC transporter ATP binding subunit [K15555; EC 7.6.2.14]
* RHOA_3658: ABC transporter ATP-binding protein [K15555; EC 7.6.2.14]
* ssuB (RHOA_5326): aliphatic sulfonate ABC transporter ATP binding subunit [K15555; EC 7.6.2.14]
* RHOA_0551: Molybdate ABC transporter substrate-binding protein [K02020]
* modA (RHOA_3479): Molybdate-binding protein ModA [K02020]
* modB (RHOA_3480): Molybdenum transport system permease protein ModB [K02018]
* RHOA_5498: conserved membrane protein of unknown function [K02018]
* modC (RHOA_3481): molybdate ABC transporter ATP binding subunit [K02017; EC 7.3.2.5]
* RHOA_0970: ABC transporter substrate-binding protein [K02012]
* RHOA_2677: Ferric iron ABC transporter, iron-binding protein [K02012]
* futA (RHOA_3018): Iron uptake protein A1 [K02012]
* RHOA_0971: Iron ABC transporter permease [K02011]
* RHOA_2675: putative 2-aminoethylphosphonate ABC transporter permease subunit [K02011]
* RHOA_3017: Ferric iron ABC transporter, permease protein [K02011]
* RHOA_5542: Iron ABC transporter permease [K02011]
* fbpC (RHOA_0972): Fe(3+) ions import ATP-binding protein FbpC [K02010; EC 7.2.2.7]
* fbpC (RHOA_2676): Fe(3+) ions import ATP-binding protein FbpC 2 [K02010; EC 7.2.2.7]
* potF (RHOA_2831): putrescine ABC transporter periplasmic binding protein [K11073]
* potI (RHOA_2835): putrescine ABC transporter membrane subunit PotI [K11074]
* potH (RHOA_2834): putrescine ABC transporter membrane subunit PotH [K11075]
* potG (RHOA_2832): putrescine ABC transporter ATP binding subunit [K11076; EC 7.6.2.16]
* ugpC (RHOA_0367): sn-glycerol 3-phosphate ABC transporter ATP binding subunit [K10112; EC 7.5.2.-]
* ugpC (RHOA_0565): sn-glycerol 3-phosphate ABC transporter ATP binding subunit [K10112; EC 7.5.2.-]
* ugpC (RHOA_4583): sn-glycerol-3-phosphate import ATP-binding protein UgpC [K10112; EC 7.5.2.-]
* RHOA_5543: ABC transporter ATP-binding protein [K10112; EC 7.5.2.-]
* RHOA_2825: Various polyols ABC transporter, periplasmic substrate-binding protein [K10227]
* RHOA_2824: Various polyols ABC transporter, permease component 1 [K10228]
* RHOA_2823: Various polyols ABC transporter, permease component 2 [K10229]
* RHOA_2910: putative ABC transporter-binding protein DR_1438 [K10236]
* malF (RHOA_2911): Trehalose/maltose transport system permease protein MalF [K10237]
* sugB (RHOA_2912): Trehalose transport system permease protein SugB [K10238]
* RHOA_0909: exported protein of unknown function [K07323]
* RHOA_2333: Toluene tolerance protein [K07323]
* RHOA_5501: MCE family protein [K02067]
* mlaD (RHOA_5890): Outer membrane lipid asymmetry maintenance protein MlaD [K02067]
* RHOA_2942: putative ABC transporter permease protein RBE_1340 [K02066]
* RHOA_5499: STAS domain-containing protein [K02066]
* RHOA_2941: ATP-binding cassette domain-containing protein [K02065]
* mlaF (RHOA_5500): intermembrane phospholipid transport system, ATP binding subunit MlaF [K02065]
* RHOA_2186: BMP family ABC transporter substrate-binding protein [K07335]
* RHOA_2188: ABC transporter permease [K23535]
* tsgC (RHOA_2189): putative glucose ABC transporter permease protein TsgC13 [K23536]
* nupO (RHOA_2187): Guanosine import ATP-binding protein NupO [K23537]
* RHOA_0582: ABC transporter substrate-binding protein [K10439]
* rbsC (RHOA_0581): ribose ABC transporter membrane subunit [K10440]
* rbsA (RHOA_0580): ribose ABC transporter ATP binding subunit [K10441; EC 7.5.2.7]
* RHOA_4603: Sugar ABC transporter substrate-binding protein [K17205]
* rbsC (RHOA_4602): ribose ABC transporter membrane subunit [K17206]
* rbsA (RHOA_4601): ribose ABC transporter ATP binding subunit [K17207]
* ugpB (RHOA_1774): sn-glycerol 3-phosphate ABC transporter periplasmic binding protein [K05813]
* RHOA_1989: ABC transporter substrate-binding protein [K05813]
* RHOA_1990: Glycerol-3-phosphate ABC transporter, periplasmic glycerol-3-phosphate-binding protein (TC 3.A.1.1.3) [K05813]
* ugpA (RHOA_1773): sn-glycerol 3-phosphate ABC transporter membrane subunit UgpA [K05814]
* RHOA_1988: Sugar ABC transporter permease [K05814]
* ugpE (RHOA_1772): sn-glycerol 3-phosphate ABC transporter membrane subunit UgpE [K05815]
* RHOA_1987: Carbohydrate ABC transporter permease [K05815]
* ugpC (RHOA_1771): sn-glycerol 3-phosphate ABC transporter ATP binding subunit [K05816; EC 7.6.2.10]
* ugpC (RHOA_1991): sn-glycerol-3-phosphate import ATP-binding protein UgpC [K05816; EC 7.6.2.10]
* pstS (RHOA_1390): phosphate ABC transporter periplasmic binding protein [K02040]
* RHOA_2453: Phosphate ABC transporter, periplasmic phosphate-binding protein PstS (TC 3.A.1.7.1) [K02040]
* pstS (RHOA_2577): Phosphate-binding protein PstS [K02040]
* RHOA_4212: Phosphate ABC transporter, periplasmic phosphate-binding protein PstS (TC 3.A.1.7.1) [K02040]
* RHOA_4816: OmpA family protein [K02040]
* pstC (RHOA_1389): phosphate ABC transporter membrane subunit PstC [K02037]
* pstA (RHOA_1388): phosphate ABC transporter membrane subunit PstA [K02038]
* pstB (RHOA_1387): phosphate ABC transporter ATP binding subunit [K02036; EC 7.3.2.1]
* ptxB (RHOA_4460): putative phosphite transport system-binding protein PtxB [K02044]
* ptxC (RHOA_4461): Phosphite transport system permease protein PtxC [K02042]
* phnC (RHOA_4459): Phosphonates import ATP-binding protein PhnC 2 [K02041; EC 7.3.2.2]
* occT (RHOA_PC0004): Octopine-binding periplasmic protein [K10018]
* occM (RHOA_PC0002): Octopine transport system permease protein OccM [K10019]
* occQ (RHOA_PC0003): Octopine transport system permease protein OccQ [K10020]
* hisP (RHOA_PC0001): lysine/arginine/ornithine ABC transporter/histidine ABC transporter, ATP binding subunit [K10021; EC 7.4.2.1]
* aapJ (RHOA_0244): General L-amino acid-binding periplasmic protein AapJ [K09969]
* aapJ (RHOA_1696): General L-amino acid-binding periplasmic protein AapJ [K09969]
* yhdW (RHOA_1894): putative amino-acid ABC transporter-binding protein YhdW [K09969]
* bztA (RHOA_1895): Glutamate/glutamine/aspartate/asparagine-binding protein BztA [K09969]
* bztA (RHOA_4798): Glutamate/glutamine/aspartate/asparagine-binding protein BztA [K09969]
* aapJ (RHOA_PA0069): General L-amino acid-binding periplasmic protein AapJ [K09969]
* RHOA_PA0068: Amino acid ABC transporter permease [K09970, K09971]
* yhdX (RHOA_0245): putative ABC transporter membrane subunit YhdX [K09970]
* yhdX (RHOA_1893): putative ABC transporter membrane subunit YhdX [K09970]
* yhdY (RHOA_0246): putative ABC transporter membrane subunit YhdY [K09971]
* yhdY (RHOA_1892): putative ABC transporter membrane subunit YhdY [K09971]
* yhdZ (RHOA_1891): putative ABC transporter ATP-binding subunit YhdZ [K09972; EC 7.4.2.1]
* RHOA_0153: ABC transporter substrate-binding protein [K01999]
* livK (RHOA_0849): L-leucine/L-phenylalanine ABC transporter periplasmic binding protein [K01999]
* RHOA_1030: ABC transporter substrate-binding protein [K01999]
* RHOA_1146: Amino acid ABC transporter substrate-binding protein [K01999]
* RHOA_1404: ABC transporter substrate-binding protein [K01999]
* RHOA_1405: ABC transporter substrate-binding protein [K01999]
* livK (RHOA_1611): L-leucine/L-phenylalanine ABC transporter periplasmic binding protein [K01999]
* RHOA_2010: ABC transporter substrate-binding protein [K01999]
* RHOA_2155: ABC transporter substrate-binding protein [K01999]
* RHOA_2314: ABC transporter substrate-binding protein [K01999]
* RHOA_2700: ABC transporter substrate-binding protein [K01999]
* RHOA_3101: ABC transporter substrate-binding protein [K01999]
* RHOA_3159: ABC transporter substrate-binding protein [K01999]
* RHOA_4839: Amino acid ABC transporter substrate-binding protein [K01999]
* RHOA_5389: ABC transporter substrate-binding protein [K01999]
* RHOA_0152: Branched-chain amino acid ABC transporter permease [K01997]
* livH (RHOA_0845): branched chain amino acid/phenylalanine ABC transporter membrane subunit LivH [K01997]
* RHOA_1150: Branched-chain amino acid ABC transporter permease [K01997]
* RHOA_1403: Branched-chain amino acid ABC transporter permease [K01997]
* RHOA_2011: Branched-chain amino acid ABC transporter permease [K01997]
* RHOA_2315: Branched-chain amino acid ABC transporter permease [K01997]
* RHOA_3100: Branched-chain amino acid ABC transporter permease [K01997]
* RHOA_3160: Branched-chain amino acid ABC transporter permease [K01997]
* RHOA_5388: ABC transporter permease [K01997]
* RHOA_0151: Branched-chain amino acid ABC transporter permease [K01998]
* livM (RHOA_0846): branched chain amino acid/phenylalanine ABC transporter membrane subunit LivM [K01998]
* RHOA_1149: Branched-chain amino acid ABC transporter permease [K01998]
* RHOA_1402: Branched-chain amino acid ABC transporter permease [K01998]
* RHOA_2012: ABC-type branched-chain amino acid transport systems, ATPase component [K01995]
* RHOA_2316: ABC-type branched-chain amino acid transport systems, ATPase component [K01995]
* RHOA_3099: Branched-chain amino acid ABC transporter permease [K01998]
* RHOA_3161: Branched-chain amino acid ABC transporter permease [K01998]
* livG (RHOA_0847): branched chain amino acid/phenylalanine ABC transporter ATP binding subunit LivG [K01995]
* RHOA_1148: ABC transporter ATP-binding protein [K01995]
* livG (RHOA_1407): branched chain amino acid/phenylalanine ABC transporter ATP binding subunit LivG [K01995]
* livG (RHOA_3098): branched chain amino acid/phenylalanine ABC transporter ATP binding subunit LivG [K01995]
* RHOA_3162: ABC transporter ATP-binding protein [K01995]
* livG (RHOA_5387): branched chain amino acid/phenylalanine ABC transporter ATP binding subunit LivG [K01995]
* livF (RHOA_0149): branched chain amino acid/phenylalanine ABC transporter ATP binding subunit LivF [K01996]
* livF (RHOA_0848): branched chain amino acid/phenylalanine ABC transporter ATP binding subunit LivF [K01996]
* livF (RHOA_1147): branched chain amino acid/phenylalanine ABC transporter ATP binding subunit LivF [K01996]
* livF (RHOA_1406): branched chain amino acid/phenylalanine ABC transporter ATP binding subunit LivF [K01996]
* livF (RHOA_2013): branched chain amino acid/phenylalanine ABC transporter ATP binding subunit LivF [K01996]
* livF (RHOA_2317): branched chain amino acid/phenylalanine ABC transporter ATP binding subunit LivF [K01996]
* livF (RHOA_3097): branched chain amino acid/phenylalanine ABC transporter ATP binding subunit LivF [K01996]
* livF (RHOA_3163): branched chain amino acid/phenylalanine ABC transporter ATP binding subunit LivF [K01996]
* livF (RHOA_5386): branched chain amino acid/phenylalanine ABC transporter ATP binding subunit LivF [K01996]
* metQ (RHOA_0298): D-methionine-binding lipoprotein MetQ [K02073]
* RHOA_2558: Lipoprotein [K02073]
* metQ (RHOA_2561): L-methionine/D-methionine ABC transporter membrane anchored binding protein [K02073]
* metQ (RHOA_2987): D-methionine-binding lipoprotein MetQ [K02073]
* metI (RHOA_2560): L-methionine/D-methionine ABC transporter membrane subunit [K02072]
* metN (RHOA_2559): L-methionine/D-methionine ABC transporter ATP binding subunit [K02071]
* RHOA_0647: Urea ABC transporter, urea binding protein [K11959]
* RHOA_0648: Urea ABC transporter, permease protein UrtB [K11960]
* RHOA_0649: Urea ABC transporter, permease protein UrtC [K11961]
* RHOA_0650: Urea ABC transporter, ATPase protein UrtD [K11962]
* livF (RHOA_0651): High-affinity branched-chain amino acid transport ATP-binding protein LivF [K11963]
* dppF (RHOA_0673): dipeptide ABC transporter ATP binding subunit DppF [K10823]
* dppA (RHOA_0041): Dipeptide-binding protein [K12368]
* dppA (RHOA_0546): dipeptide ABC transporter periplasmic binding protein [K12368]
* dppB (RHOA_0545): dipeptide ABC transporter membrane subunit DppB [K12369]
* dppC (RHOA_0544): dipeptide ABC transporter membrane subunit DppC [K12370]
* dppD (RHOA_0543): dipeptide ABC transporter ATP binding subunit DppD [K12371]
* dppF (RHOA_0542): dipeptide ABC transporter ATP binding subunit DppF [K12372]
* nikA (RHOA_6058): Ni(2(+)) ABC transporter periplasmic binding protein [K15584]
* nikB (RHOA_6059): Ni(2(+)) ABC transporter membrane subunit NikB [K15585]
* nikC (RHOA_6060): Ni(2(+)) ABC transporter membrane subunit NikC [K15586]
* nikD (RHOA_6061): Ni(2(+)) ABC transporter ATP binding subunit NikD [K15587; EC 7.2.2.11]
* nikE (RHOA_6062): Ni(2(+)) ABC transporter ATP binding subunit NikE [K10824; EC 7.2.2.11]
* gsiB (RHOA_3129): glutathione ABC transporter periplasmic binding protein [K13889]
* gsiC (RHOA_3128): glutathione ABC transporter membrane subunit GsiC [K13890]
* gsiC (RHOA_4888): Glutathione transport system permease protein GsiC [K13890]
* gsiD (RHOA_3127): glutathione ABC transporter membrane subunit GsiD [K13891]
* gsiA (RHOA_3130): glutathione ABC transporter ATP binding subunit GsiA [K13892]
* RHOA_1712: ABC transporter substrate-binding protein [K13893]
* yejB (RHOA_1713): putative oligopeptide ABC transporter membrane subunit YejB [K13894]
* yejE (RHOA_1714): putative oligopeptide ABC transporter membrane subunit YejE [K13895]
* yejF (RHOA_1715): putative oligopeptide ABC transporter ATP binding subunit [K13896]
* gsiA (RHOA_4242): Glutathione import ATP-binding protein GsiA [K13896]
* cbiN (RHOA_2497): Cobalt transport protein CbiN [K02009]
* nikMN (RHOA_2465): Fused nickel transport protein NikMN [K02007]
* cbiM (RHOA_2498): Cobalt transport protein CbiM 2 [K02007]
* nikQ (RHOA_2464): Nickel transport protein NikQ [K02008]
* RHOA_2496: Cobalt ECF transporter T component CbiQ [K02008]
* nikO (RHOA_2463): Nickel import ATP-binding protein NikO [K02006]
* cbiO (RHOA_2495): Cobalt import ATP-binding protein CbiO [K02006]
* bioY (RHOA_4949): Biotin transporter BioY [K03523]
* RHOA_4948: Transmembrane component BioN of energizing module of biotin ECF transporter [K16783]
* RHOA_4947: putative ABC transporter ATP-binding protein DR_2469 [K16784; EC 7.6.2.-]
* RHOA_5485: O-antigen export system permease protein RfbD [K09690]
* rfbE (RHOA_5484): O-antigen export system ATP-binding protein RfbE [K09691; EC 7.5.2.14]
* RHOA_5624: ABC transporter permease [K09808]
* RHOA_6013: Lipoprotein releasing system transmembrane protein LolC [K09808]
* RHOA_1122: protein of unknown function [K09810; EC 7.6.2.-]
* lolD (RHOA_5623): Lipoprotein-releasing system ATP-binding protein LolD [K09810; EC 7.6.2.-]
* lolD (RHOA_6012): lipoprotein release complex - ATP binding subunit [K09810; EC 7.6.2.-]
* ccmD (RHOA_1836): Heme exporter protein D [K02196]
* ccmC (RHOA_1837): heme trafficking system membrane protein CcmC [K02195]
* ccmB (RHOA_2066): heme trafficking system membrane protein CcmB [K02194]
* ccmA (RHOA_2064): heme trafficking system ATP-binding protein [K02193; EC 7.6.2.5]
* lptF (RHOA_0534): Lipopolysaccharide export system permease protein LptF [K07091]
* lptG (RHOA_0533): LPS export ABC transporter permease LptG [K11720]
* lptB (RHOA_5984): lipopolysaccharide transport system ATP binding protein [K06861; EC 7.5.2.5]
* nosY (RHOA_2767): putative ABC transporter permease protein NosY [K19341]
* nosF (RHOA_2768): putative ABC transporter ATP-binding protein NosF [K19340]
* RHOA_1974: Cell division protein FtsX [K09811]
* ftsE (RHOA_1975): cell division protein FtsE [K09812]
* RHOA_1489: ABC transporter ATP-binding protein [K11085; EC 7.5.2.6]
* RHOA_0816: Peptidase domain-containing ABC transporter [K11004]
* RHOA_2849: Peptidase domain-containing ABC transporter [K11004]
* RHOA_1981: Peptidase domain-containing ABC transporter [K13409]
* mchF (RHOA_4322): putative microcin-H47 secretion/processing ATP-binding protein MchF [K13409]
* atm (RHOA_4912): ATM1-type heavy metal exporter [K24821]
* RHOA_0516: Transport ATP-binding protein CydC [K16012]
* RHOA_6252: Transport ATP-binding protein CydD [K16013]
* RHOA_0508: ABC transporter ATP-binding protein/permease [K02471]
